# Phosphatidylinositol 4,5-bisphosphate 5-phosphatase A (Inositol polyphosphate 5-phosphatase E, INPP5E, UniProt Q9VTW2)

Organism: Drosophila melanogaster
EC: 3.1.3.36

## Function
Converts phosphatidylinositol 3,4,5-trisphosphate (PtdIns 3,4,5-P3) to PtdIns-P2, and phosphatidylinositol 4,5-bisphosphate (PtdIns 4,5-P2) to phosphatidylinositol 4-phosphate (PI-4-P). By controlling the phosphoinositide composition of the cilia membrane of auditory receptor neurons, regulates the cilia localization of ktub and consequently the transient receptor potential channels iav and nompC.

## Reactions catalysed
Inositol 1,3,4,5-tetraphosphate + Water => 1D-Myo-inositol 1,4-bisphosphate + Phosphate
Inositol 1,3,4,5-tetraphosphate + Water => Inositol 1,3,4-trisphosphate + Phosphate
Inositol 1,4,5-trisphosphate + Water => 1D-Myo-inositol 1,4-bisphosphate + Phosphate